Carbon fixation in photosynthetic organisms - Parabacteroides vesiculifaciens ASD2025
KEGG pathway pves00710
Organism: Parabacteroides vesiculifaciens ASD2025
Genes are placed on KEGG's reference pathway by orthology. The organism may not use every step.
Only part of this genome's gene assignments is listed here.
Class: Metabolism > Energy metabolism

Reactions
  3-Phospho-D-glyceroyl phosphate => D-Glyceraldehyde 3-phosphate. D-Glyceraldehyde 3-phosphate + Orthophosphate + NAD+ <=> 3-Phospho-D-glyceroyl phosphate + NADH + H+ (R01061, EC 1.2.1.12). Catalysed by glyceraldehyde 3-phosphate dehydrogenase (phosphorylating): gap (ACPYIV_02300).
  D-Glyceraldehyde 3-phosphate <=> Glycerone phosphate (R01015, EC 5.3.1.1). Catalysed by triosephosphate isomerase (TIM): tpiA (ACPYIV_13950).
  Pyruvate => Phosphoenolpyruvate. ATP + Pyruvate + Orthophosphate <=> AMP + Phosphoenolpyruvate + Diphosphate (R00206, EC 2.7.9.1). Catalysed by pyruvate, orthophosphate dikinase: ppdK (ACPYIV_06055).
